Cellulose biosynthesis

Organism: Ananas comosus
Source: Plant Reactome R-ACO-1119314; GO: cellulose biosynthetic process (GO:0030244)

Inferred computationally, by protein orthology, from the curated rice pathway; names of forms and residue numbers follow that pathway's proteins.

Part of: Carbohydrate metabolism

Steps:

Reaction 1: Cellulose synthase (UDP-forming)
Inputs: UDP-Glc [cytosol] + (1,4-beta-D-glucan) [plant-type cell wall]
Outputs: UDP [cytosol] + (1,4-beta-D-glucan) [plant-type cell wall]
Catalyst: cellulose synthase [plasma membrane], cellulose synthase (UDP-forming) activity (EC 2.4.1.12)
Where:
  UDP-Glc = UDP-alpha-D-glucose(2-)
  cellulose synthase = any of Aco014283.1.path1, LOC109720069, Homologues of CSLD1, LOC109709815, Aco006039.1.path1, LOC109704771, LOC109719303, Homologues of CSLD2 - cellulose synthase-like protein D 2 (LOC_OS06G02180.1), Aco024230.1.path1, LOC109713594
  Homologues of CSLD1 = any of LOC109721321, Aco016995.1.path1
  Homologues of CSLD2 - cellulose synthase-like protein D 2 (LOC_OS06G02180.1) = any of LOC109727242, Aco030607.1.path1

Members (12): Aco006039.1.path1, Aco014283.1.path1, Aco016995.1.path1, Aco024230.1.path1, Aco030607.1.path1, LOC109704771, LOC109709815, LOC109713594, LOC109719303, LOC109720069, LOC109721321, LOC109727242